Glycolysis in Naasia lichenicola

Class: Carbohydrate degradation. Proteins placed by automatic annotation (unreviewed entries).

Sub-pathway: D-glyceraldehyde 3-phosphate and glycerone phosphate from D-glucose
Step 2 of 4: glucose-6-phosphate isomerase (EC 5.3.1.9). Genes: pgi (E6C64_13190, A0A4S4FK22)
  alpha-D-glucose 6-phosphate = beta-D-fructose 6-phosphate [RHEA:11816]
Step 3 of 4: 6-phosphofructokinase (EC 2.7.1.11). Genes: pfkA (E6C64_17060, A0A4S4FFT6)
  beta-D-fructose 6-phosphate + ATP = beta-D-fructose 1,6-bisphosphate + ADP + H(+) [RHEA:16109]
Step 4 of 4: fructose-bisphosphate aldolase (EC 4.1.2.13). Genes: fbaA (E6C64_16515, A0A4S4FE93)
  beta-D-fructose 1,6-bisphosphate = D-glyceraldehyde 3-phosphate + dihydroxyacetone phosphate [RHEA:14729]

Sub-pathway: D-glyceraldehyde 3-phosphate from glycerone phosphate
Step 1 of 1: triose-phosphate isomerase (EC 5.3.1.1). Genes: tpiA (E6C64_01690, A0A4S4FR67)
  D-glyceraldehyde 3-phosphate = dihydroxyacetone phosphate [RHEA:18585]

Sub-pathway: pyruvate from D-glyceraldehyde 3-phosphate
Step 2 of 5: phosphoglycerate kinase (EC 2.7.2.3). Genes: pgk (E6C64_01685, A0A4S4FS37)
  (2R)-3-phosphoglycerate + ATP = (2R)-3-phospho-glyceroyl phosphate + ADP [RHEA:14801]
Step 3 of 5: phosphoglycerate mutase (2,3-diphosphoglycerate-dependent) (EC 5.4.2.11); phosphoglycerate mutase (2,3-diphosphoglycerate-independent) (EC 5.4.2.12). Genes: gpmA (E6C64_14260, A0A4V3WSX6)
  (2R)-2-phosphoglycerate = (2R)-3-phosphoglycerate [RHEA:15901]
Step 4 of 5: phosphopyruvate hydratase (EC 4.2.1.11). Genes: eno (E6C64_16350, A0A4S4FE56)
  (2R)-2-phosphoglycerate = phosphoenolpyruvate + H2O [RHEA:10164]
Step 5 of 5: pyruvate kinase (EC 2.7.1.40). Genes: pyk (E6C64_01570, A0A4S4FU13)
  pyruvate + ATP = phosphoenolpyruvate + ADP + H(+) [RHEA:18157]
